Organism: Mus musculus (translated from human by orthology)

Regulation collected from pathway and interaction resources:
Ar (Androgen receptor) regulates transcription of [this gene product] [HTRIdb; PMID 20610535]
Foxp3 (Forkhead box protein P3) regulates transcription of [this gene product] [HTRIdb; PMID 20554955]
Hif1a (Hypoxia-inducible factor 1-alpha) regulates transcription of [this gene product] [HTRIdb; PMID 19828020]
Binding partners, no direction known: App [HINT, InnateDB; PMID 21244100, 21832049]; Lmo3 [HPRD, SPIKE; PMID 16189514, 16713569]

Target: Carf
Identifier: Q8VHI4
Protein name: Calcium-responsive transcription factor